# Two-component system - Corynebacterium ulcerans 809
KEGG pathway cuc02020
Organism: Corynebacterium ulcerans 809 (Prokaryotes > Bacteria > Actinomycetota > Corynebacterium)
The steps and any description are KEGG's general ones. This genome's genes are matched to them by orthology.
Class: Environmental Information Processing > Signal transduction

Interactions and regulation (reference wiring, genes placed by orthology):
  Orthophosphate is linked to tcsS1 (relation type not given).
  tcsS1 activates tcsR1 by phosphorylation.
  tcsR1 induces expression of pstS and tcsS1.
  tcsS3 activates tcsR3 by phosphorylation.
  tcsR3 induces expression of pepD.
  mtrB activates mtrA by phosphorylation.
  mtrA induces expression of dnaA.
  glnD activates glnB.

Genes:
  tcsS1 (CULC809_00302): two-component system sensor kinase protein [K07768; EC 2.7.13.3]
  tcsR1 (CULC809_00303): two-component system transcriptional regulatory protein [K07776]
  pstS (CULC809_01787): phosphate upatke system phosphate-binding protein [K02040]
  ctaA (CULC809_01198): cytochrome aa3 controlling protein [K02259; EC 1.17.99.9]
  tcsS3 (CULC809_00704): two-component system sensor kinase protein [K07653; EC 2.7.13.3]
  tcsR3 (CULC809_00703): two-component system transcriptional regulatory protein [K07669]
  pepD (CULC809_00705): trypsin-like serine protease [K08372; EC 3.4.21.-]
  mtrB (CULC809_00567): two-component system sensor kinase protein [K07654; EC 2.7.13.3]
  mtrA (CULC809_00566): two-component system transcriptional regulatory protein [K07670]
  dnaA (CULC809_00001): chromosomal replication initiation protein [K02313]
  CULC809_01039: putative membrane protein [K14205; EC 2.3.2.3]
  CULC809_00068: hypothetical protein [K20490]
  CULC809_00067: putative membrane protein [K20491]
  citE (CULC809_00694): citrate lyase [K01644; EC 4.1.3.34]
  CULC809_01036: putative membrane protein [K07792]
  CULC809_00261: hypothetical protein [K02283; EC 7.4.2.8]
  CULC809_00262: putative membrane protein [K12510]
  CULC809_00263: hypothetical protein [K12511]
  glnD (CULC809_01432): PII uridylyl-transferase [K00990; EC 2.7.7.59]
  glnB (CULC809_01433): nitrogen regulatory protein P-II [K04751]
  glnA2 (CULC809_01552): Glutamine synthetase [K01915; EC 6.3.1.2]
  glnA1 (CULC809_01567): Glutamine synthetase [K01915; EC 6.3.1.2]
  CULC809_01871: putative membrane protein [K11103]
  glxR (CULC809_00250): Crp-family transcription regulator [K10914]
  cydA (CULC809_01776): cytochrome bd-type menaquinol oxidase subunit 1 [K00425; EC 7.1.1.7]
  cydB (CULC809_01777): cytochrome bd-type menaquinol oxidase subunit 2 [K00426; EC 7.1.1.7]
  CULC809_01578: Protein-tyrosine-phosphatase [K25307; EC 3.1.3.48]
